# Glioma - Acinonyx jubatus (cheetah)
KEGG pathway aju05214
Organism: Acinonyx jubatus (cheetah) (Eukaryotes > Animals > Mammals > Carnivora)
Derived from the reference map by orthology, which does not show that the pathway is active here.
Class: Human Diseases > Cancer: specific types

[Interactions and regulation (reference wiring, genes placed by orthology)]
- EGF activates EGFR.
- EGFR activates PLCG1/PLCG2 and SHC1 group (SHC1, SHC2, SHC3, SHC4) by phosphorylation.
- EGFR activates PIK3CA group (PIK3CA, PIK3CB, PIK3CD, PIK3R2, PIK3R3, PIK3R1).
- PLCG1/PLCG2 activates D-myo-Inositol 1,4,5-trisphosphate and Diacylglycerol.
- Diacylglycerol activates PRKCA/PRKCB/PRKCG.
- PRKCA/PRKCB/PRKCG indirectly activates HRAS/KRAS/NRAS.
- HRAS/KRAS/NRAS activates BRAF/RAF1/ARAF and PIK3CA group.
- PIK3CA group activates Phosphatidylinositol-3,4,5-trisphosphate.
- Phosphatidylinositol-3,4,5-trisphosphate activates AKT3/AKT2/AKT1.
- AKT3/AKT2/AKT1 activates MTOR by phosphorylation.
- BRAF/RAF1/ARAF activates MAP2K1/MAP2K2 by phosphorylation.
- MAP2K1/MAP2K2 activates MAPK3/MAPK1 by phosphorylation.
- SHC1 group activates GRB2.
- GRB2 activates SOS1/SOS2.
- SOS1/SOS2 activates HRAS/KRAS/NRAS.
- TGFA activates EGFR.
- PDGFA/PDGFB activates PDGFRA/PDGFRB.
- PDGFRA/PDGFRB activates PLCG1/PLCG2 and SHC1 group by phosphorylation.
- PDGFRA/PDGFRB activates PIK3CA group.
- IGF1 activates IGF1R.
- IGF1R activates PLCG1/PLCG2 and SHC1 group by phosphorylation.
- IGF1R activates PIK3CA group.
- Calcium cation activates CALM3 group (CALM3, CALM2, CALML4, CALML6, CALM1, 106988135 [CALM], 106988136 [CALM]) and PRKCA/PRKCB/PRKCG.
- CALM3 group activates CAMK1D group (CAMK1D, CAMK1, CAMK1G, CAMK2B, CAMK2G, CAMK2D, CAMK2A, CAMK4).
- CAMK1D group indirectly activates HRAS/KRAS/NRAS.
- 106986386 [CDKN2A] has lost its interaction with MDM2.
- MDM2 inhibits TP53.
- TP53 induces expression of CDKN1A.
- CDKN1A inhibits the complex of CCND1 + CDK4/CDK6.
- The complex of CCND1 + CDK4/CDK6 phosphorylates RB1.
- RB1 dissociates from E2F1/E2F2/E2F3.
- PTEN has lost its interaction with Phosphatidylinositol-3,4,5-trisphosphate.
- D-myo-Inositol 1,4,5-trisphosphate activates PLCG1/PLCG2.
- 106986386 [CDKN2A] has lost its interaction with the complex of CCND1 + CDK4/CDK6.
- TP53 has lost its interaction with CDKN1A, GADD45A/GADD45B/GADD45G, BAX, BAK1, DDB2 and POLK.
- The complex of CCND1 + CDK4/CDK6 phosphorylates RB1.

[Genes]
- PIK3CA (106973880): phosphatidylinositol 4,5-bisphosphate 3-kinase catalytic subunit alpha isoform [K00922; EC 2.7.1.153]
- PIK3CB (106984265): phosphatidylinositol 4,5-bisphosphate 3-kinase catalytic subunit beta isoform isoform X1 [K00922; EC 2.7.1.153]
- PIK3CD (106984896): phosphatidylinositol 4,5-bisphosphate 3-kinase catalytic subunit delta isoform isoform X1 [K00922; EC 2.7.1.153]
- PTEN (106980972): phosphatidylinositol 3,4,5-trisphosphate 3-phosphatase and dual-specificity protein phosphatase PTEN isoform X4 [K01110; EC 3.1.3.16, 3.1.3.48, 3.1.3.67]
- PLCG1 (106974495): 1-phosphatidylinositol 4,5-bisphosphate phosphodiesterase gamma-1 isoform X1 [K01116; EC 3.1.4.11]
- CDK4 (106975871): cyclin-dependent kinase 4 isoform X1 [K02089; EC 2.7.11.22]
- CDK6 (106969949): cyclin-dependent kinase 6 [K02091; EC 2.7.11.22]
- BAX (106988699): apoptosis regulator BAX [K02159]
- CALM3 (106973635): calmodulin-3 [K02183]
- CALM2 (106977221): calmodulin-2 [K02183]
- CALML4 (106980445): LOW QUALITY PROTEIN: calmodulin-like protein 4 [K02183]
- CALML6 (106984637): calmodulin-like protein 6 isoform X1 [K02183]
- CALM1 (106987911): calmodulin-1 [K02183]
- 106988135: calmodulin-like [K02183]
- 106988136: calmodulin-like protein 3 [K02183]
- PIK3R2 (106969150): phosphatidylinositol 3-kinase regulatory subunit beta [K02649]
- PIK3R3 (106973297): LOW QUALITY PROTEIN: phosphatidylinositol 3-kinase regulatory subunit gamma [K02649]
- PIK3R1 (106976917): phosphatidylinositol 3-kinase regulatory subunit alpha isoform X2 [K02649]
- PRKCA (106975306): protein kinase C alpha type isoform X1 [K02677; EC 2.7.11.13]
- HRAS (106987957): GTPase HRas isoform X1 [K02833]
- SOS1 (106978987): son of sevenless [K03099]
- SOS2 (106989073): son of sevenless [K03099]
- POLK (106974834): DNA polymerase kappa isoform X1 [K03511; EC 2.7.7.7]
- EGF (106983657): epidermal growth factor [K04357]
- PDGFA (106966514): platelet-derived growth factor subunit A [K04359]
- EGFR (106976977): epidermal growth factor receptor isoform X1 [K04361; EC 2.7.10.1]
- PDGFRA (106983998): platelet-derived growth factor receptor alpha [K04363; EC 2.7.10.1]
- GRB2 (106987795): growth factor receptor-bound protein 2 isoform X1 [K04364]
- BRAF (106970441): serine/threonine-protein kinase B-raf isoform X1 [K04365; EC 2.7.11.1]
- RAF1 (106977129): RAF proto-oncogene serine/threonine-protein kinase isoform X1 [K04366; EC 2.7.11.1]
- MAP2K1 (106980282): dual specificity mitogen-activated protein kinase kinase 1 isoform X2 [K04368; EC 2.7.12.2]
- MAP2K2 (106975474): dual specificity mitogen-activated protein kinase kinase 2 [K04369; EC 2.7.12.2]
- MAPK3 (106969232): mitogen-activated protein kinase 3 isoform X2 [K04371; EC 2.7.11.24]
- MAPK1 (106990008): mitogen-activated protein kinase 1 [K04371; EC 2.7.11.24]
- GADD45A (106985200): growth arrest and DNA damage-inducible protein GADD45 alpha [K04402]
- GADD45B (106989693): growth arrest and DNA damage-inducible protein GADD45 beta [K04402]
- GADD45G (113594268): growth arrest and DNA damage-inducible protein GADD45 gamma [K04402]
- TP53 (106972437): tumor protein p53 [K04451]
- AKT3 (106975558): RAC-gamma serine/threonine-protein kinase isoform X2 [K04456; EC 2.7.11.1]
- AKT2 (106979622): RAC-beta serine/threonine-protein kinase isoform X1 [K04456; EC 2.7.11.1]
- AKT1 (106985046): RAC-alpha serine/threonine-protein kinase [K04456; EC 2.7.11.1]
- CCND1 (106971167): G1/S-specific cyclin-D1 [K04503]
- CAMK2B (106968235): calcium/calmodulin-dependent protein kinase type II subunit beta isoform X1 [K04515; EC 2.7.11.17]
- CAMK2G (106970983): calcium/calmodulin-dependent protein kinase type II subunit gamma isoform X1 [K04515; EC 2.7.11.17]
- CAMK2D (106977318): calcium/calmodulin-dependent protein kinase type II subunit delta isoform X1 [K04515; EC 2.7.11.17]
- CAMK2A (106985400): calcium/calmodulin-dependent protein kinase type II subunit alpha isoform X1 [K04515; EC 2.7.11.17]
- IGF1R (106975144): insulin-like growth factor 1 receptor isoform X1 [K05087; EC 2.7.10.1]
- PDGFRB (106985388): platelet-derived growth factor receptor beta isoform X1 [K05089; EC 2.7.10.1]
- IGF1 (106971906): insulin-like growth factor 1 [K05459]
- PLCG2 (106984018): 1-phosphatidylinositol 4,5-bisphosphate phosphodiesterase gamma-2 isoform X1 [K05859; EC 3.1.4.11]
- CAMK4 (106975674): calcium/calmodulin-dependent protein kinase type IV [K05869; EC 2.7.11.17]
- SHC1 (106988382): SHC-transforming protein 1 isoform X1 [K06279]
- RB1 (106971960): retinoblastoma-associated protein isoform X1 [K06618]
- E2F3 (106987605): transcription factor E2F3 isoform X3 [K06620]
- 106986386: cyclin-dependent kinase inhibitor 2A-like [K06621]
- CDKN1A (106972797): cyclin-dependent kinase inhibitor 1 [K06625]
- MDM2 (106966348): E3 ubiquitin-protein ligase Mdm2 isoform X3 [K06643; EC 2.3.2.27]
- MTOR (106984907): serine/threonine-protein kinase mTOR isoform X2 [K07203; EC 2.7.11.1]
- KRAS (106968778): GTPase KRas isoform X1 [K07827]
- NRAS (106969596): GTPase NRas [K07828]
- TGFA (106967765): transforming growth factor, alpha [K08774]
- CAMK1D (106971001): calcium/calmodulin-dependent protein kinase type 1D isoform X1 [K08794; EC 2.7.11.17]
- CAMK1 (106972358): calcium/calmodulin-dependent protein kinase type 1 isoform X6 [K08794; EC 2.7.11.17]
- CAMK1G (106981810): calcium/calmodulin-dependent protein kinase type 1G isoform X1 [K08794; EC 2.7.11.17]
- ARAF (106972677): serine/threonine-protein kinase A-Raf isoform X1 [K08845; EC 2.7.11.1]
- E2F2 (106977597): transcription factor E2F2 [K09389]
- DDB2 (106978021): DNA damage-binding protein 2 isoform X2 [K10140]
- BAK1 (106976101): Bcl-2 homologous antagonist/killer [K14021]
- PDGFB (106981002): platelet-derived growth factor subunit B [K17386]
- SHC2 (106978092): SHC-transforming protein 2 isoform X1 [K17447]
- SHC3 (106987970): SHC-transforming protein 3 [K17448]
- SHC4 (106967221): SHC-transforming protein 4 isoform X1 [K17449]
- E2F1 (106974609): transcription factor E2F1 isoform X2 [K17454]
- PRKCB (106970449): protein kinase C beta type isoform X1 [K19662; EC 2.7.11.13]
- PRKCG (106980855): protein kinase C gamma type isoform X1 [K19663; EC 2.7.11.13]
